A KEGG organism pathway
Organism: Clostridium bornimense (Prokaryotes > Bacteria > Clostridia > Clostridium)
Derived from the reference map by orthology, which does not show that the pathway is active here.

Reaction sequence 1
(1) Oxaloacetate + Acetyl-CoA <=> Citrate. Citrate + CoA <=> Acetyl-CoA + H2O + Oxaloacetate (R00351, EC 2.3.3.5). Catalysed by 2-methylcitrate synthase: CM240_0421, CM240_0751.
(2) Citrate <=> Isocitrate. Citrate <=> cis-Aconitate + H2O (R01325, EC 4.2.1.3). Catalysed by aconitate hydratase A / 2-methylisocitrate dehydratase: CM240_1179. Then: Isocitrate <=> cis-Aconitate + H2O (R01900, EC 4.2.1.3). Catalysed by aconitate hydratase A / 2-methylisocitrate dehydratase: CM240_1179. Alternatively: Citrate <=> Isocitrate (R01324, EC 4.2.1.3). Catalysed by aconitate hydratase A / 2-methylisocitrate dehydratase: CM240_1179.
(3) Isocitrate => 2-Oxoglutarate. Isocitrate + NADP+ <=> Oxalosuccinate + NADPH + H+ (R01899, EC 1.1.1.42). Catalysed by isocitrate dehydrogenase: idhM (CM240_1832). Then: Oxalosuccinate <=> 2-Oxoglutarate + CO2 (R00268, EC 1.1.1.42). Catalysed by isocitrate dehydrogenase: idhM. Alternatively: Isocitrate + NADP+ <=> 2-Oxoglutarate + CO2 + NADPH + H+ (R00267, EC 1.1.1.42). Catalysed by isocitrate dehydrogenase: idhM.

Reaction sequence 2 (genes listed for only part of it)
(1) Acetyl-CoA + Oxaloacetate <=> Citrate. Reaction R00351 (CM240_0421, CM240_0751), as in step 1 of reaction sequence 1.
(2) Citrate <=> Isocitrate. Reaction R01325 (CM240_1179), as in step 2 of reaction sequence 1. Then: Reaction R01900 (CM240_1179), as in step 2 of reaction sequence 1. Alternatively: Reaction R01324 (CM240_1179), as in step 2 of reaction sequence 1.
(3) Isocitrate => 2-Oxoglutarate. Reaction R01899 (idhM), as in step 3 of reaction sequence 1. Then: Reaction R00268 (idhM), as in step 3 of reaction sequence 1. Alternatively: Reaction R00267 (idhM), as in step 3 of reaction sequence 1.
(4) 2-Oxoglutarate + Enzyme N6-(lipoyl)lysine => [Dihydrolipoyllysine-residue succinyltransferase] S-succinyldihydrolipoyllysine. Reaction R00621 then R03316 or R01700. No gene is listed for this step.
(5) [Dihydrolipoyllysine-residue succinyltransferase] S-succinyldihydrolipoyllysine <=> Succinyl-CoA + Enzyme N6-(dihydrolipoyl)lysine. Reaction R02570. No gene is listed for this step.
(6) Enzyme N6-(dihydrolipoyl)lysine <=> Enzyme N6-(lipoyl)lysine. Enzyme N6-(dihydrolipoyl)lysine + NAD+ <=> Enzyme N6-(lipoyl)lysine + NADH + H+ (R07618, EC 1.8.1.4). Catalysed by dihydrolipoyl dehydrogenase: CM240_2806.
(7) Succinyl-CoA <=> Succinate. Reaction R00405 or R00432 or R00727 or R10343. No gene is listed for this step.
(8) Succinate <=> Fumarate. Reaction R02164. No gene is listed for this step.
(9) Fumarate <=> (S)-Malate. (S)-Malate <=> Fumarate + H2O (R01082, EC 4.2.1.2). Catalysed by fumarate hydratase subunit alpha: CM240_0031; fumarate hydratase subunit beta: CM240_0032.
(10) (S)-Malate => Oxaloacetate. Reaction R00342 or R00361. No gene is listed for this step.

Further reactions
- Pyruvate <=> Acetyl-CoA. 2 Reduced ferredoxin + Acetyl-CoA + CO2 + 2 H+ <=> 2 Oxidized ferredoxin + Pyruvate + CoA (R01196, EC 1.2.7.1). Catalysed by pyruvate-ferredoxin/flavodoxin oxidoreductase: nifJ (CM240_1555).
- Pyruvate => Oxaloacetate. ATP + Pyruvate + HCO3- <=> ADP + Orthophosphate + Oxaloacetate (R00344, EC 6.4.1.1). Catalysed by pyruvate carboxylase: pyc (CM240_1040).

The pathway described above: Citrate cycle (TCA cycle) - Clostridium bornimense
KEGG pathway clt00020
Class: Metabolism > Carbohydrate metabolism

The citrate cycle (TCA cycle, Krebs cycle) is an important aerobic pathway for the final steps of the oxidation of carbohydrates and fatty acids. The cycle starts with acetyl-CoA, the activated form of acetate, derived from glycolysis and pyruvate oxidation for carbohydrates and from beta oxidation of fatty acids. The two-carbon acetyl group in acetyl-CoA is transferred to the four-carbon compound of oxaloacetate to form the six-carbon compound of citrate. In a series of reactions two carbons in citrate are oxidized to CO2 and the reaction pathway supplies NADH for use in the oxidative phosphorylation and other metabolic processes. The pathway also supplies important precursor metabolites including 2-oxoglutarate. At the end of the cycle the remaining four-carbon part is transformed back to oxaloacetate. According to the genome sequence data, many organisms seem to lack genes for the full cycle, but contain genes for specific segments.

Modules complete in this genome
- Citrate cycle, first carbon oxidation, oxaloacetate => 2-oxoglutarate (M00010)
- Pyruvate oxidation, pyruvate => acetyl-CoA (M00307)
